A KEGG organism pathway
Organism: Stenotrophomonas rhizophila (Prokaryotes > Bacteria > other Gammaproteobacteria > Stenotrophomonas)
Projected from a reference pathway through KEGG orthologs, so not all of it need apply to this organism.

Reaction sequence 1
1. Acetyl-[acyl-carrier protein] + Malonyl-[acyl-carrier protein] => Acetoacetyl-[acp]. Acetyl-[acyl-carrier protein] + Malonyl-[acyl-carrier protein] <=> Acetoacetyl-[acp] + CO2 + Acyl-carrier protein (R04355, EC 2.3.1.179, 2.3.1.41). Catalysed by 3-oxoacyl-[acyl-carrier-protein] synthase I: BAY15_0664, BAY15_3642; 3-oxoacyl-[acyl-carrier-protein] synthase II: BAY15_1040, BAY15_3639.
2. Acetoacetyl-[acp] <=> (3R)-3-Hydroxybutanoyl-[acyl-carrier protein]. (3R)-3-Hydroxybutanoyl-[acyl-carrier protein] + NADP+ <=> Acetoacetyl-[acp] + NADPH + H+ (R04533, EC 1.1.1.100). Catalysed by 3-oxoacyl-[acyl-carrier protein] reductase: BAY15_0356, BAY15_0474, BAY15_1038, BAY15_1968, BAY15_3134, BAY15_3548, BAY15_3640.
3. (3R)-3-Hydroxybutanoyl-[acyl-carrier protein] <=> But-2-enoyl-[acyl-carrier protein]. (3R)-3-Hydroxybutanoyl-[acyl-carrier protein] <=> But-2-enoyl-[acyl-carrier protein] + H2O (R04428, EC 4.2.1.59). Catalysed by 3-hydroxyacyl-[acyl-carrier protein] dehydratase / trans-2-decenoyl-[acyl-carrier protein] isomerase: BAY15_0665; 3-hydroxyacyl-[acyl-carrier-protein] dehydratase: BAY15_1375.
4. But-2-enoyl-[acyl-carrier protein] <=> Butyryl-[acp]. Butyryl-[acp] + NAD+ <=> But-2-enoyl-[acyl-carrier protein] + NADH + H+ (R04429, EC 1.3.1.9). Catalysed by enoyl-[acyl-carrier protein] reductase / trans-2-enoyl-CoA reductase (NAD+): BAY15_1671.
5. Butyryl-[acp] + Malonyl-[acyl-carrier protein] => 3-Oxohexanoyl-[acp]. Butyryl-[acp] + Malonyl-[acyl-carrier protein] <=> 3-Oxohexanoyl-[acp] + CO2 + Acyl-carrier protein (R04952, EC 2.3.1.179, 2.3.1.41). Catalysed by 3-oxoacyl-[acyl-carrier-protein] synthase I: BAY15_0664, BAY15_3642; 3-oxoacyl-[acyl-carrier-protein] synthase II: BAY15_1040, BAY15_3639.
6. 3-Oxohexanoyl-[acp] <=> (3R)-3-Hydroxyhexanoyl-[acyl-carrier protein]. (3R)-3-Hydroxyhexanoyl-[acyl-carrier protein] + NADP+ <=> 3-Oxohexanoyl-[acp] + NADPH + H+ (R04953, EC 1.1.1.100). Catalysed by 3-oxoacyl-[acyl-carrier protein] reductase: BAY15_0356, BAY15_0474, BAY15_1038, BAY15_1968, BAY15_3134, BAY15_3548, BAY15_3640.
7. (3R)-3-Hydroxyhexanoyl-[acyl-carrier protein] <=> trans-Hex-2-enoyl-[acp]. (3R)-3-Hydroxyhexanoyl-[acyl-carrier protein] <=> trans-Hex-2-enoyl-[acp] + H2O (R04954, EC 4.2.1.59). Catalysed by 3-hydroxyacyl-[acyl-carrier protein] dehydratase / trans-2-decenoyl-[acyl-carrier protein] isomerase: BAY15_0665; 3-hydroxyacyl-[acyl-carrier-protein] dehydratase: BAY15_1375.
8. trans-Hex-2-enoyl-[acp] <=> Hexanoyl-[acp]. Hexanoyl-[acp] + NAD+ <=> trans-Hex-2-enoyl-[acp] + NADH + H+ (R04955, EC 1.3.1.9). Catalysed by enoyl-[acyl-carrier protein] reductase / trans-2-enoyl-CoA reductase (NAD+): BAY15_1671.
9. Hexanoyl-[acp] + Malonyl-[acyl-carrier protein] => 3-Oxooctanoyl-[acp]. Hexanoyl-[acp] + Malonyl-[acyl-carrier protein] <=> 3-Oxooctanoyl-[acp] + CO2 + Acyl-carrier protein (R04957, EC 2.3.1.179, 2.3.1.41). Catalysed by 3-oxoacyl-[acyl-carrier-protein] synthase I: BAY15_0664, BAY15_3642; 3-oxoacyl-[acyl-carrier-protein] synthase II: BAY15_1040, BAY15_3639.
10. 3-Oxooctanoyl-[acp] <=> (3R)-3-Hydroxyoctanoyl-[acyl-carrier protein]. (3R)-3-Hydroxyoctanoyl-[acyl-carrier protein] + NADP+ <=> 3-Oxooctanoyl-[acp] + NADPH + H+ (R04536, EC 1.1.1.100). Catalysed by 3-oxoacyl-[acyl-carrier protein] reductase: BAY15_0356, BAY15_0474, BAY15_1038, BAY15_1968, BAY15_3134, BAY15_3548, BAY15_3640.
11. (3R)-3-Hydroxyoctanoyl-[acyl-carrier protein] <=> trans-Oct-2-enoyl-[acp]. (3R)-3-Hydroxyoctanoyl-[acyl-carrier protein] <=> trans-Oct-2-enoyl-[acp] + H2O (R04537, EC 4.2.1.59). Catalysed by 3-hydroxyacyl-[acyl-carrier protein] dehydratase / trans-2-decenoyl-[acyl-carrier protein] isomerase: BAY15_0665; 3-hydroxyacyl-[acyl-carrier-protein] dehydratase: BAY15_1375.
12. trans-Oct-2-enoyl-[acp] <=> Octanoyl-[acp]. Octanoyl-[acp] + NAD+ <=> trans-Oct-2-enoyl-[acp] + NADH + H+ (R04958, EC 1.3.1.9). Catalysed by enoyl-[acyl-carrier protein] reductase / trans-2-enoyl-CoA reductase (NAD+): BAY15_1671.
13. Octanoyl-[acp] + Malonyl-[acyl-carrier protein] => 3-Oxodecanoyl-[acp]. Octanoyl-[acp] + Malonyl-[acyl-carrier protein] <=> 3-Oxodecanoyl-[acp] + CO2 + Acyl-carrier protein (R04960, EC 2.3.1.179, 2.3.1.41). Catalysed by 3-oxoacyl-[acyl-carrier-protein] synthase I: BAY15_0664, BAY15_3642; 3-oxoacyl-[acyl-carrier-protein] synthase II: BAY15_1040, BAY15_3639.
14. 3-Oxodecanoyl-[acp] <=> (3R)-3-Hydroxydecanoyl-[acyl-carrier protein]. (3R)-3-Hydroxydecanoyl-[acyl-carrier protein] + NADP+ <=> 3-Oxodecanoyl-[acp] + NADPH (R04534, EC 1.1.1.100). Catalysed by 3-oxoacyl-[acyl-carrier protein] reductase: BAY15_0356, BAY15_0474, BAY15_1038, BAY15_1968, BAY15_3134, BAY15_3548, BAY15_3640.
15. (3R)-3-Hydroxydecanoyl-[acyl-carrier protein] <=> trans-Dec-2-enoyl-[acp]. (3R)-3-Hydroxydecanoyl-[acyl-carrier protein] <=> trans-Dec-2-enoyl-[acp] + H2O (R04535, EC 4.2.1.59). Catalysed by 3-hydroxyacyl-[acyl-carrier protein] dehydratase / trans-2-decenoyl-[acyl-carrier protein] isomerase: BAY15_0665; 3-hydroxyacyl-[acyl-carrier-protein] dehydratase: BAY15_1375.
16. trans-Dec-2-enoyl-[acp] <=> Decanoyl-[acp]. Decanoyl-[acp] + NAD+ <=> trans-Dec-2-enoyl-[acp] + NADH + H+ (R04961, EC 1.3.1.9). Catalysed by enoyl-[acyl-carrier protein] reductase / trans-2-enoyl-CoA reductase (NAD+): BAY15_1671.
17. Decanoyl-[acp] + Malonyl-[acyl-carrier protein] => 3-Oxododecanoyl-[acp]. Decanoyl-[acp] + Malonyl-[acyl-carrier protein] <=> 3-Oxododecanoyl-[acp] + CO2 + Acyl-carrier protein (R04963, EC 2.3.1.179, 2.3.1.41). Catalysed by 3-oxoacyl-[acyl-carrier-protein] synthase I: BAY15_0664, BAY15_3642; 3-oxoacyl-[acyl-carrier-protein] synthase II: BAY15_1040, BAY15_3639.
18. 3-Oxododecanoyl-[acp] <=> (3R)-3-Hydroxydodecanoyl-[acyl-carrier protein]. (3R)-3-Hydroxydodecanoyl-[acyl-carrier protein] + NADP+ <=> 3-Oxododecanoyl-[acp] + NADPH + H+ (R04964, EC 1.1.1.100). Catalysed by 3-oxoacyl-[acyl-carrier protein] reductase: BAY15_0356, BAY15_0474, BAY15_1038, BAY15_1968, BAY15_3134, BAY15_3548, BAY15_3640.
19. (3R)-3-Hydroxydodecanoyl-[acyl-carrier protein] <=> trans-Dodec-2-enoyl-[acp]. (3R)-3-Hydroxydodecanoyl-[acyl-carrier protein] <=> trans-Dodec-2-enoyl-[acp] + H2O (R04965, EC 4.2.1.59). Catalysed by 3-hydroxyacyl-[acyl-carrier protein] dehydratase / trans-2-decenoyl-[acyl-carrier protein] isomerase: BAY15_0665; 3-hydroxyacyl-[acyl-carrier-protein] dehydratase: BAY15_1375.
20. trans-Dodec-2-enoyl-[acp] <=> Dodecanoyl-[acyl-carrier protein]. Dodecanoyl-[acyl-carrier protein] + NAD+ <=> trans-Dodec-2-enoyl-[acp] + NADH + H+ (R04724, EC 1.3.1.9). Catalysed by enoyl-[acyl-carrier protein] reductase / trans-2-enoyl-CoA reductase (NAD+): BAY15_1671.
21. Dodecanoyl-[acyl-carrier protein] + Malonyl-[acyl-carrier protein] => 3-Oxotetradecanoyl-[acp]. Dodecanoyl-[acyl-carrier protein] + Malonyl-[acyl-carrier protein] <=> 3-Oxotetradecanoyl-[acp] + CO2 + Acyl-carrier protein (R04726, EC 2.3.1.179, 2.3.1.41). Catalysed by 3-oxoacyl-[acyl-carrier-protein] synthase I: BAY15_0664, BAY15_3642; 3-oxoacyl-[acyl-carrier-protein] synthase II: BAY15_1040, BAY15_3639.
22. 3-Oxotetradecanoyl-[acp] <=> (3R)-3-Hydroxytetradecanoyl-[acyl-carrier protein]. (3R)-3-Hydroxytetradecanoyl-[acyl-carrier protein] + NADP+ <=> 3-Oxotetradecanoyl-[acp] + NADPH + H+ (R04566, EC 1.1.1.100). Catalysed by 3-oxoacyl-[acyl-carrier protein] reductase: BAY15_0356, BAY15_0474, BAY15_1038, BAY15_1968, BAY15_3134, BAY15_3548, BAY15_3640.
23. (3R)-3-Hydroxytetradecanoyl-[acyl-carrier protein] <=> trans-Tetradec-2-enoyl-[acp]. (3R)-3-Hydroxytetradecanoyl-[acyl-carrier protein] <=> trans-Tetradec-2-enoyl-[acp] + H2O (R04568, EC 4.2.1.59). Catalysed by 3-hydroxyacyl-[acyl-carrier protein] dehydratase / trans-2-decenoyl-[acyl-carrier protein] isomerase: BAY15_0665; 3-hydroxyacyl-[acyl-carrier-protein] dehydratase: BAY15_1375.
24. trans-Tetradec-2-enoyl-[acp] <=> Tetradecanoyl-[acp]. Tetradecanoyl-[acp] + NAD+ <=> trans-Tetradec-2-enoyl-[acp] + NADH + H+ (R04966, EC 1.3.1.9). Catalysed by enoyl-[acyl-carrier protein] reductase / trans-2-enoyl-CoA reductase (NAD+): BAY15_1671.
25. Tetradecanoyl-[acp] + Malonyl-[acyl-carrier protein] => 3-Oxohexadecanoyl-[acp]. Tetradecanoyl-[acp] + Malonyl-[acyl-carrier protein] <=> 3-Oxohexadecanoyl-[acp] + CO2 + Acyl-carrier protein (R04968, EC 2.3.1.179, 2.3.1.41). Catalysed by 3-oxoacyl-[acyl-carrier-protein] synthase I: BAY15_0664, BAY15_3642; 3-oxoacyl-[acyl-carrier-protein] synthase II: BAY15_1040, BAY15_3639.
26. 3-Oxohexadecanoyl-[acp] <=> (3R)-3-Hydroxypalmitoyl-[acyl-carrier protein]. (3R)-3-Hydroxypalmitoyl-[acyl-carrier protein] + NADP+ <=> 3-Oxohexadecanoyl-[acp] + NADPH + H+ (R04543, EC 1.1.1.100). Catalysed by 3-oxoacyl-[acyl-carrier protein] reductase: BAY15_0356, BAY15_0474, BAY15_1038, BAY15_1968, BAY15_3134, BAY15_3548, BAY15_3640.
27. (3R)-3-Hydroxypalmitoyl-[acyl-carrier protein] <=> trans-Hexadec-2-enoyl-[acp]. (3R)-3-Hydroxypalmitoyl-[acyl-carrier protein] <=> trans-Hexadec-2-enoyl-[acp] + H2O (R04544, EC 4.2.1.59). Catalysed by 3-hydroxyacyl-[acyl-carrier protein] dehydratase / trans-2-decenoyl-[acyl-carrier protein] isomerase: BAY15_0665; 3-hydroxyacyl-[acyl-carrier-protein] dehydratase: BAY15_1375.
28. trans-Hexadec-2-enoyl-[acp] <=> Hexadecanoyl-[acp]. Hexadecanoyl-[acp] + NAD+ <=> trans-Hexadec-2-enoyl-[acp] + NADH + H+ (R04969, EC 1.3.1.9). Catalysed by enoyl-[acyl-carrier protein] reductase / trans-2-enoyl-CoA reductase (NAD+): BAY15_1671.

Reaction sequence 2 (genes listed for only part of it)
1. Acetyl-CoA <=> Malonyl-CoA. ATP + Acetyl-CoA + HCO3- <=> ADP + Orthophosphate + Malonyl-CoA (R00742, EC 6.4.1.2). Catalysed by acetyl-CoA carboxylase, biotin carboxylase subunit: BAY15_3392; acetyl-CoA carboxylase carboxyl transferase subunit alpha: BAY15_1370; acetyl-CoA carboxylase carboxyl transferase subunit beta: BAY15_2585; acetyl-CoA carboxylase biotin carboxyl carrier protein: BAY15_3391.
2. Malonyl-CoA => Malonyl-[acyl-carrier protein]. Malonyl-CoA + Acyl-carrier protein <=> CoA + Malonyl-[acyl-carrier protein] (R01626, EC 2.3.1.39). Catalysed by [acyl-carrier-protein] S-malonyltransferase: BAY15_1037, BAY15_1215.
3. From the substrate of step 1: Acetyl-CoA => Acetyl-[acyl-carrier protein]. Reaction R01624. No gene is listed for this step.
4. Acetyl-[acyl-carrier protein] + Malonyl-[acyl-carrier protein] => Acetoacetyl-[acp]. Reaction R04355 (BAY15_0664, BAY15_3642, BAY15_1040, BAY15_3639), as in step 1 of reaction sequence 1.
Alternative to steps 3-4: Acetyl-CoA + Malonyl-[acyl-carrier protein] => Acetoacetyl-[acp]. Acetyl-CoA + Malonyl-[acyl-carrier protein] <=> Acetoacetyl-[acp] + CoA + CO2 (R10707, EC 2.3.1.180). Catalysed by 3-oxoacyl-[acyl-carrier-protein] synthase III: BAY15_1035.

Further reactions
Hexadecanoic acid => Palmitoyl-CoA. ATP + Hexadecanoic acid + CoA <=> AMP + Palmitoyl-CoA + Diphosphate (R01280, EC 6.2.1.3). Catalysed by long-chain-fatty-acid---CoA ligase: BAY15_1803.
Acyl-[acyl-carrier protein] + Malonyl-[acyl-carrier protein] => 3-Oxoacyl-[acyl-carrier protein]. Acyl-[acyl-carrier protein] + Malonyl-[acyl-carrier protein] <=> 3-Oxoacyl-[acyl-carrier protein] + CO2 + Acyl-carrier protein (R02768, EC 2.3.1.179, 2.3.1.41). Catalysed by 3-oxoacyl-[acyl-carrier-protein] synthase I: BAY15_0664, BAY15_3642; 3-oxoacyl-[acyl-carrier-protein] synthase II: BAY15_1040, BAY15_3639.
3-Oxoacyl-[acyl-carrier protein] <=> (3R)-3-Hydroxyacyl-[acyl-carrier protein]. (3R)-3-Hydroxyacyl-[acyl-carrier protein] + NADP+ <=> 3-Oxoacyl-[acyl-carrier protein] + NADPH + H+ (R02767, EC 1.1.1.100). Catalysed by 3-oxoacyl-[acyl-carrier protein] reductase: BAY15_0356, BAY15_0474, BAY15_1038, BAY15_1968, BAY15_3134, BAY15_3548, BAY15_3640.
(3R)-3-Hydroxyacyl-[acyl-carrier protein] <=> trans-2,3-Dehydroacyl-[acyl-carrier protein]. (3R)-3-Hydroxyacyl-[acyl-carrier protein] <=> trans-2,3-Dehydroacyl-[acyl-carrier protein] + H2O (R10208, EC 4.2.1.59). Catalysed by 3-hydroxyacyl-[acyl-carrier protein] dehydratase / trans-2-decenoyl-[acyl-carrier protein] isomerase: BAY15_0665; 3-hydroxyacyl-[acyl-carrier-protein] dehydratase: BAY15_1375.
trans-2,3-Dehydroacyl-[acyl-carrier protein] <=> Acyl-[acyl-carrier protein]. Acyl-[acyl-carrier protein] + NAD+ <=> trans-2,3-Dehydroacyl-[acyl-carrier protein] + NADH + H+ (R01403, EC 1.3.1.9). Catalysed by enoyl-[acyl-carrier protein] reductase / trans-2-enoyl-CoA reductase (NAD+): BAY15_1671.
Hexadecanoyl-[acp] + Malonyl-[acyl-carrier protein] => 3-Oxostearoyl-[acp]. Hexadecanoyl-[acp] + Malonyl-[acyl-carrier protein] <=> 3-Oxostearoyl-[acp] + Acyl-carrier protein + CO2 (R07762, EC 2.3.1.179, 2.3.1.41). Catalysed by 3-oxoacyl-[acyl-carrier-protein] synthase I: BAY15_0664, BAY15_3642; 3-oxoacyl-[acyl-carrier-protein] synthase II: BAY15_1040, BAY15_3639.
3-Oxostearoyl-[acp] <=> (3R)-3-Hydroxyoctadecanoyl-[acyl-carrier protein]. 3-Oxostearoyl-[acp] + NADPH + H+ <=> (3R)-3-Hydroxyoctadecanoyl-[acyl-carrier protein] + NADP+ (R07763, EC 1.1.1.100). Catalysed by 3-oxoacyl-[acyl-carrier protein] reductase: BAY15_0356, BAY15_0474, BAY15_1038, BAY15_1968, BAY15_3134, BAY15_3548, BAY15_3640.
(3R)-3-Hydroxyoctadecanoyl-[acyl-carrier protein] <=> (2E)-Octadecenoyl-[acp]. (3R)-3-Hydroxyoctadecanoyl-[acyl-carrier protein] <=> (2E)-Octadecenoyl-[acp] + H2O (R07764, EC 2.3.1.-, 4.2.1.-). Catalysed by 3-hydroxyacyl-[acyl-carrier-protein] dehydratase: BAY15_1375.
trans-Dec-2-enoyl-[acp] <=> cis-Dec-3-enoyl-[acp] (R07639, EC 5.3.3.14). Catalysed by 3-hydroxyacyl-[acyl-carrier protein] dehydratase / trans-2-decenoyl-[acyl-carrier protein] isomerase: BAY15_0665.
Long-chain fatty acid => Long-chain acyl-CoA. ATP + Long-chain fatty acid + CoA <=> AMP + Diphosphate + Long-chain acyl-CoA (R00390, EC 6.2.1.3). Catalysed by long-chain-fatty-acid---CoA ligase: BAY15_1803.

Other genes on the map
BAY15_1039: acyl carrier protein [K02078]
BAY15_3653: acyl carrier protein [K02078]
BAY15_3654: acyl carrier protein [K02078]

Compounds on the reference map, across all species
Acetyl-CoA; Malonyl-CoA; Palmitoyl-CoA; Acyl-[acyl-carrier protein]; Acyl-carrier protein; Hexadecanoic acid; Malonate; Long-chain fatty acid; 3-Oxoacyl-[acyl-carrier protein]; trans-2,3-Dehydroacyl-[acyl-carrier protein]; (9Z)-Octadecenoic acid; Oleoyl-[acyl-carrier protein]; Malonyl-[acyl-carrier protein]; (3R)-3-Hydroxyacyl-[acyl-carrier protein]; Octadecanoic acid; Decanoic acid; Dodecanoic acid; Long-chain acyl-CoA; Acetyl-[acyl-carrier protein]; Octadecanoyl-[acyl-carrier protein]; cis-Dec-3-enoyl-[acp]; But-2-enoyl-[acyl-carrier protein]; (3R)-3-Hydroxybutanoyl-[acyl-carrier protein]; (3R)-3-Hydroxydecanoyl-[acyl-carrier protein]; (3R)-3-Hydroxyoctanoyl-[acyl-carrier protein]; (3R)-3-Hydroxypalmitoyl-[acyl-carrier protein]; (3R)-3-Hydroxytetradecanoyl-[acyl-carrier protein]; Dodecanoyl-[acyl-carrier protein]; Acetoacetyl-[acp]; Butyryl-[acp]; 3-Oxohexanoyl-[acp]; (3R)-3-Hydroxyhexanoyl-[acyl-carrier protein]; trans-Hex-2-enoyl-[acp]; Hexanoyl-[acp]; 3-Oxooctanoyl-[acp]; trans-Oct-2-enoyl-[acp]; Octanoyl-[acp]; 3-Oxodecanoyl-[acp]; trans-Dec-2-enoyl-[acp]; Decanoyl-[acp]; 3-Oxododecanoyl-[acp]; (3R)-3-Hydroxydodecanoyl-[acyl-carrier protein]; trans-Dodec-2-enoyl-[acp]; 3-Oxotetradecanoyl-[acp]; trans-Tetradec-2-enoyl-[acp]; Tetradecanoyl-[acp]; 3-Oxohexadecanoyl-[acp]; trans-Hexadec-2-enoyl-[acp]; Hexadecanoyl-[acp]; Octanoic acid; Tetradecanoic acid; (9Z)-Hexadecenoic acid; 3-Oxostearoyl-[acp]; (3R)-3-Hydroxyoctadecanoyl-[acyl-carrier protein]; (2E)-Octadecenoyl-[acp]; Hexadecenoyl-[acyl-carrier protein]; Long-chain acyl-[acyl-carrier protein]; n-7 Unsaturated acyl-[acyl-carrier protein]

Name of this pathway: Fatty acid biosynthesis - Stenotrophomonas rhizophila
KEGG pathway srh00061
Class: Metabolism > Lipid metabolism

Modules complete in this genome
beta-Oxidation, acyl-CoA synthesis (M00086)
Fatty acid biosynthesis, initiation (M00082)
Fatty acid biosynthesis, elongation (M00083)

Related pathways
Citrate cycle (TCA cycle); Fatty acid degradation; beta-Alanine metabolism; Glycerolipid metabolism; Glycerophospholipid metabolism; Pyruvate metabolism; Lipoic acid metabolism
